AMP biosynthesis via de novo pathway in Verrucosispora sioxanthis

Class: Purine metabolism. Proteins placed by automatic annotation (unreviewed entries).

Sub-pathway: AMP from IMP
Step 1 of 2: adenylosuccinate synthase (EC 6.3.4.4). Genes: purA (ENC19_09125, A0A6M1L5N6)
  IMP + L-aspartate + GTP = N(6)-(1,2-dicarboxyethyl)-AMP + GDP + phosphate + 2 H(+) [RHEA:15753]
Step 2 of 2: adenylosuccinate lyase (EC 4.3.2.2). Genes: ENC19_09015 (A0A6M1KUM4)
  (2S)-2-[5-amino-1-(5-phospho-beta-D-ribosyl)imidazole-4-carboxamido]succinate = 5-amino-1-(5-phospho-beta-D-ribosyl)imidazole-4-carboxamide + fumarate [RHEA:23920]
  N(6)-(1,2-dicarboxyethyl)-AMP = fumarate + AMP [RHEA:16853]

Not placed at a step:
Other members. Genes: purB (ENC19_22120, A0A6M1LA53)
